RNA biosynthesis > organelle machinery > RNA polymerase activities > plastid-encoded RNA polymerase (PEP) complex > essential co-factor components > component PAP7/TAC14
Cardamine hirsuta, MapMan bin assignment (PLAZA 5.0)

Identifier: 15.6.1.2.2.7
Parent bin: RNA biosynthesis > organelle machinery > RNA polymerase activities > plastid-encoded RNA polymerase (PEP) complex > essential co-factor components

Genes assigned to this bin (1):
- CARHR226960
